Aminoacyl-tRNA biosynthesis - Candidatus Desulfovibrio trichonymphae
KEGG pathway dtr00970
Organism: Candidatus Desulfovibrio trichonymphae (Prokaryotes > Bacteria > Thermodesulfobacteriota > Desulfovibrio)
Genes are placed on KEGG's reference pathway by orthology. The organism may not use every step.
Class: Genetic Information Processing > Translation

Reactions
L-Tyrosine => L-Tyrosyl-tRNA(Tyr). ATP + L-Tyrosine + tRNA(Tyr) <=> AMP + Diphosphate + L-Tyrosyl-tRNA(Tyr) (R02918, EC 6.1.1.1). Catalysed by tyrosyl-tRNA synthetase: tyrS (RSDT_0127).
L-Alanine => L-Alanyl-tRNA. ATP + L-Alanine + tRNA(Ala) <=> AMP + Diphosphate + L-Alanyl-tRNA (R03038, EC 6.1.1.7). Catalysed by alanyl-tRNA synthetase: alaS (RSDT_0968).
L-Arginine => L-Arginyl-tRNA(Arg). ATP + L-Arginine + tRNA(Arg) <=> AMP + Diphosphate + L-Arginyl-tRNA(Arg) (R03646, EC 6.1.1.19). Catalysed by arginyl-tRNA synthetase: argS (RSDT_0202).
L-Asparagine => L-Asparaginyl-tRNA(Asn). ATP + L-Asparagine + tRNA(Asn) <=> AMP + Diphosphate + L-Asparaginyl-tRNA(Asn) (R03648, EC 6.1.1.22). Catalysed by asparaginyl-tRNA synthetase: asnC (RSDT_1036).
L-Asparaginyl-tRNA(Asn) => L-Aspartyl-tRNA(Asn). L-Asparaginyl-tRNA(Asn) + L-Glutamate + Orthophosphate + ADP <=> L-Aspartyl-tRNA(Asn) + L-Glutamine + ATP + H2O (R04212, EC 6.3.5.6). Catalysed by aspartyl-tRNA(Asn)/glutamyl-tRNA(Gln) amidotransferase subunit A: gatA (RSDT_0446); aspartyl-tRNA(Asn)/glutamyl-tRNA(Gln) amidotransferase subunit B: gatB (RSDT_0613); aspartyl-tRNA(Asn)/glutamyl-tRNA(Gln) amidotransferase subunit C: gatC (RSDT_0447).
L-Cysteine => L-Cysteinyl-tRNA(Cys). ATP + L-Cysteine + tRNA(Cys) <=> AMP + Diphosphate + L-Cysteinyl-tRNA(Cys) (R03650, EC 6.1.1.16). Catalysed by cysteinyl-tRNA synthetase: RSDT_0311.
L-Glutamine => Glutaminyl-tRNA. ATP + L-Glutamine + tRNA(Gln) <=> AMP + Diphosphate + Glutaminyl-tRNA (R03652, EC 6.1.1.18). Catalysed by glutaminyl-tRNA synthetase: glnS (RSDT_0103).
Glutaminyl-tRNA => L-Glutamyl-tRNA(Gln). Glutaminyl-tRNA + L-Glutamate + Orthophosphate + ADP <=> L-Glutamyl-tRNA(Gln) + L-Glutamine + ATP + H2O (R03905, EC 6.3.5.7). Catalysed by aspartyl-tRNA(Asn)/glutamyl-tRNA(Gln) amidotransferase subunit A: gatA; aspartyl-tRNA(Asn)/glutamyl-tRNA(Gln) amidotransferase subunit B: gatB; aspartyl-tRNA(Asn)/glutamyl-tRNA(Gln) amidotransferase subunit C: gatC.
Glycine => Glycyl-tRNA(Gly). ATP + Glycine + tRNA(Gly) <=> AMP + Diphosphate + Glycyl-tRNA(Gly) (R03654, EC 6.1.1.14). Catalysed by glycyl-tRNA synthetase alpha chain: glyQ (RSDT_0385); glycyl-tRNA synthetase beta chain: glyS (RSDT_0384).
L-Histidine => L-Histidyl-tRNA(His). ATP + L-Histidine + tRNA(His) <=> AMP + Diphosphate + L-Histidyl-tRNA(His) (R03655, EC 6.1.1.21). Catalysed by histidyl-tRNA synthetase: hisS (RSDT_0975).
L-Isoleucine => L-Isoleucyl-tRNA(Ile). ATP + L-Isoleucine + tRNA(Ile) <=> AMP + Diphosphate + L-Isoleucyl-tRNA(Ile) (R03656, EC 6.1.1.5). Catalysed by isoleucyl-tRNA synthetase: ileS (RSDT_1005).
L-Leucine => L-Leucyl-tRNA. ATP + L-Leucine + tRNA(Leu) <=> AMP + Diphosphate + L-Leucyl-tRNA (R03657, EC 6.1.1.4). Catalysed by leucyl-tRNA synthetase: leuS (RSDT_0835).
L-Lysine => L-Lysyl-tRNA. ATP + L-Lysine + tRNA(Lys) <=> AMP + Diphosphate + L-Lysyl-tRNA (R03658, EC 6.1.1.6). Catalysed by lysyl-tRNA synthetase, class II: lysS (RSDT_0085).
L-Methionine => L-Methionyl-tRNA. ATP + L-Methionine + tRNA(Met) <=> AMP + Diphosphate + L-Methionyl-tRNA (R03659, EC 6.1.1.10). Catalysed by methionyl-tRNA synthetase: metG (RSDT_0494).
L-Methionyl-tRNA + 10-Formyltetrahydrofolate <=> Tetrahydrofolate + N-Formylmethionyl-tRNA (R03940, EC 2.1.2.9). Catalysed by methionyl-tRNA formyltransferase: fmt (RSDT_0972).
L-Phenylalanine => L-Phenylalanyl-tRNA(Phe). ATP + L-Phenylalanine + tRNA(Phe) <=> AMP + Diphosphate + L-Phenylalanyl-tRNA(Phe) (R03660, EC 6.1.1.20). Catalysed by phenylalanyl-tRNA synthetase alpha chain: pheS (RSDT_0771); phenylalanyl-tRNA synthetase beta chain: pheT (RSDT_0769).
L-Proline => L-Prolyl-tRNA(Pro). ATP + L-Proline + tRNA(Pro) <=> AMP + Diphosphate + L-Prolyl-tRNA(Pro) (R03661, EC 6.1.1.15). Catalysed by prolyl-tRNA synthetase: proS (RSDT_0516).
L-Serine => L-Seryl-tRNA(Ser). ATP + L-Serine + tRNA(Ser) <=> AMP + Diphosphate + L-Seryl-tRNA(Ser) (R03662, EC 6.1.1.11). Catalysed by seryl-tRNA synthetase: serS (RSDT_0555).
L-Threonine => L-Threonyl-tRNA(Thr). ATP + L-Threonine + tRNA(Thr) <=> AMP + Diphosphate + L-Threonyl-tRNA(Thr) (R03663, EC 6.1.1.3). Catalysed by threonyl-tRNA synthetase: thrS (RSDT_0775).
L-Tryptophan => L-Tryptophanyl-tRNA(Trp). ATP + L-Tryptophan + tRNA(Trp) <=> AMP + Diphosphate + L-Tryptophanyl-tRNA(Trp) (R03664, EC 6.1.1.2). Catalysed by tryptophanyl-tRNA synthetase: trpS (RSDT_0067).
L-Valine => L-Valyl-tRNA(Val). ATP + L-Valine + tRNA(Val) <=> AMP + Diphosphate + L-Valyl-tRNA(Val) (R03665, EC 6.1.1.9). Catalysed by valyl-tRNA synthetase: valS (RSDT_0163).
L-Aspartate => L-Aspartyl-tRNA(Asp). tRNA(Asp) + L-Aspartate + ATP <=> L-Aspartyl-tRNA(Asp) + Diphosphate + AMP (R05577, EC 6.1.1.12). Catalysed by aspartyl-tRNA synthetase: aspS (RSDT_0974).
L-Glutamate => L-Glutamyl-tRNA(Glu). tRNA(Glu) + L-Glutamate + ATP <=> L-Glutamyl-tRNA(Glu) + Diphosphate + AMP (R05578, EC 6.1.1.17). Catalysed by glutamyl-tRNA synthetase: gltX (RSDT_1033).
L-Serine => L-Seryl-tRNA(Sec). ATP + L-Serine + tRNA(Sec) <=> AMP + Diphosphate + L-Seryl-tRNA(Sec) (R08218, EC 6.1.1.11). Catalysed by seryl-tRNA synthetase: serS.

Other genes on the map
RSDT_tRNA_02: tRNA-Ala [K14218]
RSDT_tRNA_46: tRNA-Ala [K14218]
RSDT_tRNA_36: tRNA-Ala [K14218]
RSDT_tRNA_27: tRNA-Ala [K14218]
RSDT_tRNA_21: tRNA-Arg [K14219]
RSDT_tRNA_10: tRNA-Arg [K14219]
RSDT_tRNA_48: tRNA-Arg [K14219]
RSDT_tRNA_35: tRNA-Arg [K14219]
RSDT_tRNA_40: tRNA-Asn [K14220]
RSDT_tRNA_43: tRNA-Asp [K14221]
RSDT_tRNA_25: tRNA-Cys [K14222]
RSDT_tRNA_18: tRNA-Gln [K14223]
RSDT_tRNA_32: tRNA-Gln [K14223]
RSDT_tRNA_30: tRNA-Glu [K14224]
RSDT_tRNA_07: tRNA-Glu [K14224]
RSDT_tRNA_31: tRNA-Glu [K14224]
RSDT_tRNA_16: tRNA-Gly [K14225]
RSDT_tRNA_24: tRNA-Gly [K14225]
RSDT_tRNA_20: tRNA-Gly [K14225]
RSDT_tRNA_26: tRNA-Gly [K14225]
RSDT_tRNA_49: tRNA-His [K14226]
RSDT_tRNA_28: tRNA-Ile [K14227]
RSDT_tRNA_37: tRNA-Ile [K14227]
RSDT_tRNA_03: tRNA-Leu [K14228]
RSDT_tRNA_11: tRNA-Leu [K14228]
RSDT_tRNA_38: tRNA-Leu [K14228]
RSDT_tRNA_23: tRNA-Leu [K14228]
RSDT_tRNA_33: tRNA-Leu [K14228]
RSDT_tRNA_14: tRNA-Lys [K14229]
RSDT_tRNA_22: tRNA-Lys [K14229]
RSDT_tRNA_34: tRNA-Met [K14230]
RSDT_tRNA_08: tRNA-Met [K14230]
RSDT_tRNA_01: tRNA-Met [K14230]
RSDT_tRNA_41: tRNA-Phe [K14231]
RSDT_tRNA_45: tRNA-Pro [K14232]
RSDT_tRNA_05: tRNA-Pro [K14232]
RSDT_tRNA_09: tRNA-Pro [K14232]
RSDT_tRNA_29: tRNA-Ser [K14233]
RSDT_tRNA_39: tRNA-Ser [K14233]
RSDT_tRNA_06: tRNA-Ser [K14233]
RSDT_tRNA_12: tRNA-Ser [K14233]
RSDT_tRNA_04: tRNA-Thr [K14234]
RSDT_tRNA_13: tRNA-Thr [K14234]
RSDT_tRNA_47: tRNA-Thr [K14234]
RSDT_tRNA_15: tRNA-Trp [K14235]
RSDT_tRNA_17: tRNA-Tyr [K14236]
RSDT_tRNA_19: tRNA-Val [K14237]
RSDT_tRNA_42: tRNA-Val [K14237]
RSDT_tRNA_44: tRNA-Val [K14237]
